Organism: Secale cereale
Source: MapMan bin assignment (PLAZA 5.0)

Iron chelator transporter (43):
GWHGASIY000031, GWHGASIY001763, GWHGASIY006127, GWHGASIY006128, GWHGASIY006131, GWHGASIY007261, GWHGASIY007580, GWHGASIY008645, GWHGASIY008646, GWHGASIY009239, GWHGASIY009731, GWHGASIY009732, GWHGASIY009733, GWHGASIY009738, GWHGASIY010186, GWHGASIY010187, GWHGASIY010188, GWHGASIY010749, GWHGASIY010844, GWHGASIY010846, GWHGASIY010847, GWHGASIY010848, GWHGASIY011867, GWHGASIY011890, GWHGASIY014556,
GWHGASIY014560, GWHGASIY015435, GWHGASIY015436, GWHGASIY023233, GWHGASIY023235, GWHGASIY028264, GWHGASIY029737, GWHGASIY029791, GWHGASIY032241, GWHGASIY032244, GWHGASIY032311, GWHGASIY032350, GWHGASIY032351, GWHGASIY032352, GWHGASIY036853, GWHGASIY040611, GWHGASIY040876, GWHGASIY043628

Oligopeptide transporter (20):
GWHGASIY004520 GWHGASIY005238 GWHGASIY008932 GWHGASIY012193 GWHGASIY020627 GWHGASIY020628 GWHGASIY020630 GWHGASIY021725 GWHGASIY022268 GWHGASIY022269 GWHGASIY022270 GWHGASIY022691 GWHGASIY022694 GWHGASIY024916 GWHGASIY026811 GWHGASIY028409 GWHGASIY032866 GWHGASIY038327 GWHGASIY042194 GWHGASIY042391

MapMan bin: Solute transport > carrier-mediated transport > OPT family
Identifier: 24.2.10
Parent bin: Solute transport > carrier-mediated transport
Child terms with annotated genes: Solute transport > carrier-mediated transport > OPT family > iron chelator transporter (YSL) (43); Solute transport > carrier-mediated transport > OPT family > oligopeptide transporter (OPT) (20)
